Vradi07g16030 targets
Vigna radiata, PlantRegMap

Method: promoter scan with the factor's binding motif, no further support

Genes with the motif in their promoter (167):
Vradi0007s01960, Vradi0007s02530, Vradi0023s00040, Vradi0023s00760, Vradi0051s00150, Vradi0070s00330, Vradi0146s00090, Vradi0158s00480, Vradi0165s00050, Vradi0170s00110, Vradi0174s00040, Vradi0179s00290, Vradi0194s00160, Vradi01g01070, Vradi01g01910, Vradi01g01960, Vradi01g02720, Vradi01g02810, Vradi01g07710, Vradi01g10530, Vradi01g10540, Vradi01g11300, Vradi01g11970, Vradi01g12940, Vradi01g13770,
Vradi01g14320, Vradi0214s00080, Vradi0215s00360, Vradi0222s00150, Vradi0223s00250, Vradi0234s00250, Vradi0239s00020, Vradi0246s00180, Vradi0246s00450, Vradi0250s00040, Vradi0259s00040, Vradi0292s00040, Vradi0294s00150, Vradi0297s00060, Vradi02g01370, Vradi02g04410, Vradi02g05230, Vradi02g05310, Vradi02g05610, Vradi02g08930, Vradi02g10270, Vradi02g10300, Vradi02g10450, Vradi02g12090, Vradi02g13530,
Vradi02g14040, Vradi02g14050, Vradi0337s00070, Vradi0343s00050, Vradi0361s00050, Vradi0363s00080, Vradi0380s00030, Vradi03g02470, Vradi03g03880, Vradi03g06030, Vradi03g06330, Vradi03g07370, Vradi03g09100, Vradi0420s00010, Vradi0425s00070, Vradi0470s00010, Vradi04g00450, Vradi04g02690, Vradi04g02950, Vradi04g03240, Vradi04g03830, Vradi04g05820, Vradi04g07680, Vradi04g08070, Vradi04g11110,
Vradi05g00310, Vradi05g00920, Vradi05g01350, Vradi05g02000, Vradi05g03130, Vradi05g03600, Vradi05g04770, Vradi05g05090, Vradi05g07400, Vradi05g07710, Vradi05g08910, Vradi05g10580, Vradi05g11640, Vradi05g12330, Vradi05g13220, Vradi05g13380, Vradi05g17070, Vradi05g19810, Vradi05g22880, Vradi06g00100, Vradi06g00830, Vradi06g05060, Vradi06g05200, Vradi06g08460, Vradi06g08540,
Vradi06g08810, Vradi06g11790, Vradi06g13580, Vradi06g15710, Vradi07g01360, Vradi07g05960, Vradi07g05990, Vradi07g06090, Vradi07g11870, Vradi07g12360, Vradi07g14610, Vradi07g15150, Vradi07g15220, Vradi07g15430, Vradi07g16010, Vradi07g16860, Vradi07g18860, Vradi07g19970, Vradi07g20450, Vradi07g25110, Vradi07g26510, Vradi08g00320, Vradi08g00870, Vradi08g04720, Vradi08g10190,
Vradi08g14100, Vradi08g18710, Vradi08g20180, Vradi08g21730, Vradi08g22190, Vradi08g22810, Vradi08g23220, Vradi08g23270, Vradi09g01480, Vradi09g01790, Vradi09g03410, Vradi09g05220, Vradi10g00130, Vradi10g00570, Vradi10g00600, Vradi10g01870, Vradi10g06930, Vradi10g07290, Vradi10g08080, Vradi10g08090, Vradi10g10800, Vradi10g11190, Vradi10g11660, Vradi10g11900, Vradi10g12160,
Vradi11g00080, Vradi11g00530, Vradi11g01520, Vradi11g02150, Vradi11g02170, Vradi11g02490, Vradi11g05240, Vradi11g06800, Vradi11g07010, Vradi11g07080, Vradi11g07500, Vradi11g07890, Vradi11g08390, Vradi11g08660, Vradi11g09050, Vradi11g10070, Vradi11g12800
